UDP-N-acetyl-alpha-D-glucosamine biosynthesis in Candidatus Contendobacter odensis Run_B_J11

Class: Nucleotide-sugar biosynthesis. Proteins placed by automatic annotation (unreviewed entries).

Sub-pathway: UDP-N-acetyl-alpha-D-glucosamine from N-acetyl-alpha-D-glucosamine 1-phosphate
Step 1 of 1: UDP-N-acetylglucosamine diphosphorylase (EC 2.7.7.23); glucosamine-1-phosphate N-acetyltransferase (EC 2.3.1.157). Genes: glmU (BN874_1260040, A0A7U7G811)
  N-acetyl-alpha-D-glucosamine 1-phosphate + UTP + H(+) = UDP-N-acetyl-alpha-D-glucosamine + diphosphate [RHEA:13509]
  alpha-D-glucosamine 1-phosphate + acetyl-CoA = N-acetyl-alpha-D-glucosamine 1-phosphate + CoA + H(+) [RHEA:13725]
